A KEGG organism pathway
Organism: Blastococcus brunescens (Prokaryotes > Bacteria > Actinomycetota > Blastococcus)
Genes are placed on KEGG's reference pathway by orthology. The organism may not use every step.

## Reactions
* Dolichyl phosphate D-mannose + [Protein]-L-serine <=> Dolichyl phosphate + G13027 (R07620, EC 2.4.1.109). Catalysed by dolichyl-phosphate-mannose-protein mannosyltransferase: U6N30_02575.

The pathway described above: Other types of O-glycan biosynthesis - Blastococcus brunescens
KEGG pathway bbrg00514
Class: Metabolism > Glycan biosynthesis and metabolism

O-linked glycosylation is the attachment of monosaccharides to the hydroxyl groups of amino acids, mostly serine and threonine, and is found in eukaryotes, archaea and bacteria. O-glycans exhibit diverse types of modifications where the innermost monosaccharide is N-acetylgalactosamine (map00512), mannose in mammals (map00515), and others (this map) including N-acetylglucosamine, fucose, glucose, galactose, mannose in yeast and arabinose in plants.
